Fatty acid biosynthesis in Aquisalinus flavus

Class: Lipid metabolism. Proteins placed by automatic annotation (unreviewed entries).

Member: enoyl-[acyl-carrier-protein] reductase (NADH) (EC 1.3.1.9). Genes: GCM10011342_20090 (A0A8J2V7M4), fabI (GCM10011342_26750, A0A8J2Y5T8)
  a 2,3-saturated acyl-[ACP] + NAD(+) = a (2E)-enoyl-[ACP] + NADH + H(+) [RHEA:10240]
Member: beta-ketoacyl-[acyl-carrier-protein] synthase III (EC 2.3.1.180). Genes: fabH (GCM10011342_10140, A0A8J2V2P4)
  malonyl-[ACP] + acetyl-CoA + H(+) = 3-oxobutanoyl-[ACP] + CO2 + CoA [RHEA:12080]
Member: 3-hydroxyacyl-[acyl-carrier-protein] dehydratase (EC 4.2.1.59). Genes: fabA (GCM10011342_26830, A0A8J2V6P7)
  a (3R)-hydroxyacyl-[ACP] = a (2E)-enoyl-[ACP] + H2O [RHEA:13097]
Member: 3-oxoacyl-[acyl-carrier-protein] reductase (EC 1.1.1.100). Genes: fabG (GCM10011342_12390, A0A8J2V2V0)
  a (3R)-hydroxyacyl-[ACP] + NADP(+) = a 3-oxoacyl-[ACP] + NADPH + H(+) [RHEA:17397]
Member: beta-ketoacyl-[acyl-carrier-protein] synthase I (EC 2.3.1.41); beta-ketoacyl-[acyl-carrier-protein] synthase II (EC 2.3.1.179). Genes: fabF (GCM10011342_12370, A0A8J2Y7Q6)
  a fatty acyl-[ACP] + malonyl-[ACP] + H(+) = a 3-oxoacyl-[ACP] + holo-[ACP] + CO2 [RHEA:22836]
  (9Z)-hexadecenoyl-[ACP] + malonyl-[ACP] + H(+) = 3-oxo-(11Z)-octadecenoyl-[ACP] + holo-[ACP] + CO2 [RHEA:55040]
Other members. Genes: accC2 (GCM10011342_08290, A0A8J2V169), acpP (GCM10011342_12380, A0A8J2V6H7)
